Galactose metabolism in Amycolatopsis sulphurea

Class: Carbohydrate metabolism. Proteins placed by automatic annotation (unreviewed entries).

Member: UDP-glucose--hexose-1-phosphate uridylyltransferase (EC 2.7.7.12). Genes: ATK36_4263 (A0A2A9FDW6)
  alpha-D-galactose 1-phosphate + UDP-alpha-D-glucose = alpha-D-glucose 1-phosphate + UDP-alpha-D-galactose [RHEA:13989]
Member: UDP-glucose 4-epimerase (EC 5.1.3.2). Genes: ATK36_1333 (A0A2A9F793), ATK36_2072 (A0A2A9F9E3)
  UDP-alpha-D-glucose = UDP-alpha-D-galactose [RHEA:22168]
